Organism: Enterococcus dispar ATCC 51266. Proteins placed by automatic annotation (unreviewed entries).

Sub-pathway: (4-hydroxyphenyl)pyruvate from prephenate (NAD(+) route)
Step 1 of 1: prephenate dehydrogenase (EC 1.3.1.12). Genes: OMK_00820 (S1N7S1)
  prephenate + NAD(+) = 3-(4-hydroxyphenyl)pyruvate + CO2 + NADH [RHEA:13869]

Pathway: L-tyrosine biosynthesis (amino-acid biosynthesis) in Enterococcus dispar ATCC 51266.
